Protein lipoylation via exogenous pathway in Carnobacterium alterfunditum

Class: Protein modification. Proteins placed by automatic annotation (unreviewed entries).

Sub-pathway: protein N(6)-(lipoyl)lysine from lipoate
Step 1 of 2: lipoate--protein ligase (EC 6.3.1.20). Genes: SAMN05878443_1161 (A0A1N6GDG7)
  L-lysyl-[lipoyl-carrier protein] + (R)-lipoate + ATP = N(6)-[(R)-lipoyl]-L-lysyl-[lipoyl-carrier protein] + AMP + diphosphate + H(+) [RHEA:49288]
